L-valine degradation in Paracoccus aestuariivivens

Class: Amino-acid degradation. Proteins placed by automatic annotation (unreviewed entries).

Member: 3-hydroxyisobutyrate dehydrogenase (EC 1.1.1.31). Genes: mmsB (GL286_06120, A0A6L6J9F6)
  3-hydroxy-2-methylpropanoate + NAD(+) = 2-methyl-3-oxopropanoate + NADH + H(+) [RHEA:17681]
